Organism: Xiamenia xianingshaonis zg-886, genome GCF_017945865.1 (Actinomycetota); 2 of 11 orthologous groups of one pathway present.

- ThiI, Adenylyl- and sulfurtransferase ThiI (COG0301; EC 2.8.1.4): J7S26_RS04055 (WP_166078772.1, 406 aa)
  [ThiI sulfur-carrier protein]-S-sulfanyl-L-cysteine + a uridine in tRNA + 2 reduced [2Fe-2S]-[ferredoxin] + ATP + H(+) = [ThiI sulfur-carrier protein]-L-cysteine + a 4-thiouridine in tRNA + 2 oxidized [2Fe-2S]-[ferredoxin] + AMP + diphosphate
- ThiN, Thiamine pyrophosphokinase (COG1564; EC 2.7.6.2): J7S26_RS02310 (WP_166340290.1, 209 aa)
  thiamine + ATP = thiamine diphosphate + AMP + H(+)
Not found in this genome: ThiC (COG0422), ThiD (COG0351), ThiS (COG2104), ThiE (COG0352), ThiG (COG2022), ThiH (COG1060), ThiL (COG0611), ThiM (COG2145), ThiR (COG1992)

Pathway or system: Thiamine biosynthesis.
